L-isoleucine biosynthesis in Microvirga tunisiensis

Class: Amino-acid biosynthesis. Proteins placed by automatic annotation (unreviewed entries).

Sub-pathway: 2-oxobutanoate from L-threonine
Step 1 of 1: threonine ammonia-lyase (EC 4.3.1.19). Genes: ilvA (FS320_02050, A0A5N7MD52)
  L-threonine = 2-oxobutanoate + NH4(+) [RHEA:22108]

Sub-pathway: 2-oxobutanoate from pyruvate
Step 1 of 3: (R)-citramalate synthase (EC 2.3.3.21). Genes: FS320_17510 (A0A5N7MIU7)
  pyruvate + acetyl-CoA + H2O = (3R)-citramalate + CoA + H(+) [RHEA:19045]

Sub-pathway: L-isoleucine from 2-oxobutanoate
Step 1 of 4: acetolactate synthase (EC 2.2.1.6). Genes: ilvN (FS320_04750, A0A5N7MCR3), FS320_04760 (A0A5N7ME90)
  2 pyruvate + H(+) = (2S)-2-acetolactate + CO2 [RHEA:25249]
Step 2 of 4: ketol-acid reductoisomerase (NADP(+)) (EC 1.1.1.86); ketol-acid reductoisomerase [NAD(P)(+)] (EC 1.1.1.383). Genes: ilvC (FS320_04740, A0A5N7MCH7)
  (2R)-2,3-dihydroxy-3-methylbutanoate + NADP(+) = (2S)-2-acetolactate + NADPH + H(+) [RHEA:22068]
  (2R,3R)-2,3-dihydroxy-3-methylpentanoate + NADP(+) = (S)-2-ethyl-2-hydroxy-3-oxobutanoate + NADPH + H(+) [RHEA:13493]
Step 3 of 4: dihydroxy-acid dehydratase (EC 4.2.1.9). Genes: ilvD (FS320_10315, A0A5N7MFV1)
  (2R)-2,3-dihydroxy-3-methylbutanoate = 3-methyl-2-oxobutanoate + H2O [RHEA:24809]
  (2R,3R)-2,3-dihydroxy-3-methylpentanoate = (S)-3-methyl-2-oxopentanoate + H2O [RHEA:27694]
Step 3 of 4: dihydroxy-acid dehydratase (EC 4.2.1.9). Genes: ilvD (FS320_21680, A0A5N7MMP7)
  (2R,3R)-2,3-dihydroxy-3-methylpentanoate = (S)-3-methyl-2-oxopentanoate + H2O [RHEA:27694]
  (2R)-2,3-dihydroxy-3-methylbutanoate = 3-methyl-2-oxobutanoate + H2O [RHEA:24809]
Step 4 of 4: branched-chain-amino-acid transaminase (EC 2.6.1.42). Genes: ilvE (FS320_07625, A0A5N7MEA2)
  L-valine + 2-oxoglutarate = 3-methyl-2-oxobutanoate + L-glutamate [RHEA:24813]
  L-isoleucine + 2-oxoglutarate = (S)-3-methyl-2-oxopentanoate + L-glutamate [RHEA:24801]
  L-leucine + 2-oxoglutarate = 4-methyl-2-oxopentanoate + L-glutamate [RHEA:18321]
